Glyoxylate and dicarboxylate metabolism in Aeromonas bestiarum
Subsystem of Aeromonas_bestiarum_S19_bc19_testmultiplegenomes (TheMEMOLab/SalmonMicrobialGenomeAtlas_SMGA), a genome-scale metabolic model of Aeromonas bestiarum. It holds 5 reactions and 10 genes.

1. (R)-3-Hydroxybutanoyl-CoA:NADP+ oxidoreductase
   (R)-3-hydroxybutanoyl-CoA(4-) + Nicotinamide adenine dinucleotide phosphate <=> Acetoacetyl-CoA + proton + Nicotinamide adenine dinucleotide phosphate - reduced  (cytosol)
   Genes: Aeromonas_bestiarum_S19_bc19__testmultiplegenomes.RAST.CDS.3729

2. Formate Dehydrogenase, EC 1.2.1.2
   Formate + Nicotinamide adenine dinucleotide => Carbon dioxide + Nicotinamide adenine dinucleotide - reduced  (cytosol)
   Genes: Aeromonas_bestiarum_S19_bc19__testmultiplegenomes.RAST.CDS.409 or Aeromonas_bestiarum_S19_bc19__testmultiplegenomes.RAST.CDS.3098

3. Glyoxylate synthase, reversible
   Coenzyme A + proton + L-malate <=> Acetyl-CoA + glyoxylate + Water  (cytosol)
   Genes: Aeromonas_bestiarum_S19_bc19__testmultiplegenomes.RAST.CDS.3417

4. Glyoxylate Oxidase
   glyoxylate + Water + Nicotinamide adenine dinucleotide => 2 proton + Nicotinamide adenine dinucleotide - reduced + oxalate(2-)  (cytosol)
   Genes: Aeromonas_bestiarum_S19_bc19__testmultiplegenomes.RAST.CDS.1895 or Aeromonas_bestiarum_S19_bc19__testmultiplegenomes.RAST.CDS.277 or Aeromonas_bestiarum_S19_bc19__testmultiplegenomes.RAST.CDS.3018

5. Phosphoglycolate Phosphatase, EC 3.1.3.18
   2-phosphonatoglycolate(3-) + Water => glycolate + hydrogenphosphate  (cytosol)
   Genes: Aeromonas_bestiarum_S19_bc19__testmultiplegenomes.RAST.CDS.580 or Aeromonas_bestiarum_S19_bc19__testmultiplegenomes.RAST.CDS.4017 or Aeromonas_bestiarum_S19_bc19__testmultiplegenomes.RAST.CDS.4017 or Aeromonas_bestiarum_S19_bc19__testmultiplegenomes.RAST.CDS.4117

Genes: Aeromonas_bestiarum_S19_bc19__testmultiplegenomes.RAST.CDS.3729, Aeromonas_bestiarum_S19_bc19__testmultiplegenomes.RAST.CDS.409, Aeromonas_bestiarum_S19_bc19__testmultiplegenomes.RAST.CDS.3098, Aeromonas_bestiarum_S19_bc19__testmultiplegenomes.RAST.CDS.1895, Aeromonas_bestiarum_S19_bc19__testmultiplegenomes.RAST.CDS.277, Aeromonas_bestiarum_S19_bc19__testmultiplegenomes.RAST.CDS.3018, Aeromonas_bestiarum_S19_bc19__testmultiplegenomes.RAST.CDS.3417, Aeromonas_bestiarum_S19_bc19__testmultiplegenomes.RAST.CDS.580, Aeromonas_bestiarum_S19_bc19__testmultiplegenomes.RAST.CDS.4017, Aeromonas_bestiarum_S19_bc19__testmultiplegenomes.RAST.CDS.4117